Organism: Thellungiella parvula
Source: PlantRegMap
Method: promoter motif matches that lie in conserved elements or pass the FunTFBS conservation filter

Targets with a functional binding site (FunTFBS) (27):
Tp4g13150, Tp1g21690, Tp6g13600, Tp5g28660, Tp4g29470, Tp5g10360, Tp6g05150, Tp3g06700, Tp7g18200, Tp6g13590, Tp7g20690, Tp7g22280, Tp4g23460, Tp7g20770, Tp5g28390, Tp3g10200, Tp4g06150, Tp6g14810, Tp7g21490, Tp3g22860, Tp1g00390, Tp7g26450, Tp3g02300, Tp5g08550, Tp5g26150,
Tp3g10190, Tp6g05810

Targets with a motif in a conserved element (105):
Tp3g03090, Tp2g11870, Tp1g25930, Tp1g01820, Tp7g26590, Tp5g21560, Tp6g28100, Tp6g04140, Tp3g09070, Tp7g36000, Tp2g12250, Tp2g09350, Tp4g10820, Tp7g32020, Tp5g29470, Tp5g34440, Tp2g29780, Tp4g18760, Tp5g17220, Tp1g00400, Tp3g21750, Tp6g39270, Tp6g23760, Tp6g23130, Tp1g02340,
Tp2g14740, Tp2g11930, Tp6g00460, Tp1g27100, Tp3g04860, Tp1g40060, Tp2g08430, Tp2g27590, Tp3g15750, Tp2g24340, Tp5g08110, Tp1g13810, Tp2g06610, Tp6g07410, Tp3g05060, Tp5g35940, Tp1g22560, Tp5g30020, Tp7g34510, Tp7g00180, Tp7g24510, Tp7g27630, Tp3g22270, Tp7g26510, Tp3g13880,
Tp6g23450, Tp6g36250, Tp6g18940, Tp3g04190, Tp7g30700, Tp1g26990, Tp6g18380, Tp2g11710, Tp3g06030, Tp3g20540, Tp1g08030, Tp1g03410, Tp7g26420, Tp3g08960, Tp1g06100, Tp1g09340, Tp6g19100, Tp4g16080, Tp1g12550, Tp6g17850, Tp1g06570, Tp3g12470, Tp1g08040, Tp4g17330, Tp5g24960,
Tp2g01030, Tp7g34140, Tp4g16090, Tp1g20230, Tp6g08650, Tp4g29170, Tp1g37110, Tp6g19800, Tp2g26670, Tp5g33270, Tp7g24760, Tp7g27640, Tp4g03330, Tp3g33520, Tp5g07130, Tp1g22080, Tp1g18360, Tp4g14870, Tp3g10280, Tp1g35510, Tp4g12300, Tp6g32240, Tp5g22410, Tp6g38220, Tp1g41520,
Tp1g37000, Tp3g21970, Tp3g28300, Tp1g13530, Tp5g21150

Regulon: Tp6g05810 targets
